Transport, extracellular in Clostridium clostridioforme 90A6 (part 1 of 4)
Subsystem of AGORA2 Clostridium clostridioforme 90A6, a genome-scale metabolic model of Clostridium clostridioforme 90A6, version 2.01. It holds 487 reactions and 308 genes.

reaction | equation | compartment | EC | gene rule | PMID
1HIBUPGLU_St2: Glucuronate transport in via proton symport (in),1-hydroxy S-ibuprofen-glucuronide | 1-hydroxy S-ibuprofen-glucuronide [extracellular space] + proton [extracellular space] => 1-hydroxy S-ibuprofen-glucuronide [cytosol] + proton [cytosol] | several | - | - | -
1HIBUP_Ste: beta-glucuronidase reaction product export,1-hydroxy S-ibuprofen | 1-hydroxy S-ibuprofen [cytosol] => 1-hydroxy S-ibuprofen [extracellular space] | several | - | - | -
1HMDGLUCt2: Glucuronate transport in via proton symport 1-OH-midazolam-glucuronide | 1-OH-midazolam-glucuronide [extracellular space] + proton [extracellular space] => 1-OH-midazolam-glucuronide [cytosol] + proton [cytosol] | several | - | - | -
1OHMDZte: beta-glucuronidase reaction product export 1-OH-midazolam | 1-OH-midazolam [cytosol] => 1-OH-midazolam [extracellular space] | several | - | - | -
2HATVACIDGLUCt2: Glucuronate transport in via proton symport 2-hydroxy-atorvastatin-acyl-glucuronide | 2-hydroxy-atorvastatin-acyl-glucuronide [extracellular space] + proton [extracellular space] => 2-hydroxy-atorvastatin-acyl-glucuronide [cytosol] + proton [cytosol] | several | - | - | -
2HATVACIDte: beta-glucuronidase reaction product export 2-hydroxy-atorvastatin-acid / ortho-hydroxy-atorvastatin acid | 2-hydroxy-atorvastatin-acid / ortho-hydroxy-atorvastatin acid [cytosol] => 2-hydroxy-atorvastatin-acid / ortho-hydroxy-atorvastatin acid [extracellular space] | several | - | - | -
2HATVLACGLUCt2: Glucuronate transport in via proton symport 2-hydroxy-atorvastatin-lactone-glucuronide | 2-hydroxy-atorvastatin-lactone-glucuronide [extracellular space] + proton [extracellular space] => 2-hydroxy-atorvastatin-lactone-glucuronide [cytosol] + proton [cytosol] | several | - | - | -
2HATVLACte: beta-glucuronidase reaction product export 2-hydroxy-atorvastatin-lactone / ortho-hydroxy-atorvastatin lactone | 2-hydroxy-atorvastatin-lactone / ortho-hydroxy-atorvastatin lactone [cytosol] => 2-hydroxy-atorvastatin-lactone / ortho-hydroxy-atorvastatin lactone [extracellular space] | several | - | - | -
2HIBUPGLU_St2: Glucuronate transport in via proton symport (in),2-hydroxy S-ibuprofen-glucuronide | 2-hydroxy S-ibuprofen-glucuronide [extracellular space] + proton [extracellular space] => 2-hydroxy S-ibuprofen-glucuronide [cytosol] + proton [cytosol] | several | - | - | -
2HIBUP_Ste: beta-glucuronidase reaction product export,2-hydroxy-S-ibuprofen | 2-hydroxy-S-ibuprofen [cytosol] => 2-hydroxy-S-ibuprofen [extracellular space] | several | - | - | -
2OH_CBZ_GLCt2: Glucuronate transport in via proton symport 2-Hydroxy Carbamazepine Glucuronide | 2-Hydroxy Carbamazepine Glucuronide [extracellular space] + proton [extracellular space] => 2-Hydroxy Carbamazepine Glucuronide [cytosol] + proton [cytosol] | several | - | - | -
2OH_CBZte: beta-glucuronidase reaction product export 2-Hydroxycarbamazepine | 2-Hydroxycarbamazepine [cytosol] => 2-Hydroxycarbamazepine [extracellular space] | several | - | - | -
2OH_MTZ_GLCt2: Glucuronate transport in via proton symport 2-Hydroxymetronidazole Glucuronide | 2-Hydroxymetronidazole Glucuronide [extracellular space] + proton [extracellular space] => 2-Hydroxymetronidazole Glucuronide [cytosol] + proton [cytosol] | several | - | - | -
2OH_MTZte: beta-glucuronidase reaction product export 2-Hydroxymetronidazole | 2-Hydroxymetronidazole [cytosol] => 2-Hydroxymetronidazole [extracellular space] | several | - | - | -
3HIBUPGLU_St2: Glucuronate transport in via proton symport (in),3-hydroxy S-ibuprofen-glucuronide | 3-hydroxy S-ibuprofen-glucuronide [extracellular space] + proton [extracellular space] => 3-hydroxy S-ibuprofen-glucuronide [cytosol] + proton [cytosol] | several | - | - | -
3HIBUP_Ste: beta-glucuronidase reaction product export,3-hydroxy S-ibuprofen | 3-hydroxy S-ibuprofen [cytosol] => 3-hydroxy S-ibuprofen [extracellular space] | several | - | - | -
3MEACMPte: beta-glucuronidase reaction product export 3-methoxy-acetaminophen | 3-methoxy-acetaminophen [cytosol] => 3-methoxy-acetaminophen [extracellular space] | several | - | - | -
3OH_CBZ_GLCt2: Glucuronate transport in via proton symport 3-Hydroxy Carbamazepine Glucuronide | 3-Hydroxy Carbamazepine Glucuronide [extracellular space] + proton [extracellular space] => 3-Hydroxy Carbamazepine Glucuronide [cytosol] + proton [cytosol] | several | - | - | -
3OH_CBZte: beta-glucuronidase reaction product export 3-Hydroxycarbamazepine | 3-Hydroxycarbamazepine [cytosol] => 3-Hydroxycarbamazepine [extracellular space] | several | - | - | -
3OH_DLOR_GLCt2: Glucuronate transport in via proton symport 3-Hydroxydesloratadine Glucuronide | 3-Hydroxydesloratadine Glucuronide [extracellular space] + proton [extracellular space] => 3-Hydroxydesloratadine Glucuronide [cytosol] + proton [cytosol] | several | - | - | -
3OH_DLORte: beta-glucuronidase reaction product export 3-Hydroxydesloratadine | 3-Hydroxydesloratadine [cytosol] => 3-Hydroxydesloratadine [extracellular space] | several | - | - | -
3OH_MDEA_GLCt2: Glucuronate transport in via proton symport 3-Hydroxy N-Desethylamiodarone Glucuronide (3-Hydroxy_MDEA_Glc) (M15) | 3-Hydroxy N-Desethylamiodarone Glucuronide (3-Hydroxy_MDEA_Glc) (M15) [extracellular space] + proton [extracellular space] => 3-Hydroxy N-Desethylamiodarone Glucuronide (3-Hydroxy_MDEA_Glc) (M15) [cytosol] + proton [cytosol] | several | - | - | -
3OH_MDEAte: beta-glucuronidase reaction product export 3-Hydroxy N-Desethylamiodarone (3-Hydroxy_MDEA) (M8) | 3-Hydroxy N-Desethylamiodarone (3-Hydroxy_MDEA) (M8) [cytosol] => 3-Hydroxy N-Desethylamiodarone (3-Hydroxy_MDEA) (M8) [extracellular space] | several | - | - | -
3OH_MXN_GLCt2: Glucuronate transport in via proton symport 3-Hydroxymorphinan O-Glucuronide | 3-Hydroxymorphinan O-Glucuronide [extracellular space] + proton [extracellular space] => 3-Hydroxymorphinan O-Glucuronide [cytosol] + proton [cytosol] | several | - | - | -
3OH_MXNte: beta-glucuronidase reaction product export 3-Hydroxymorphinan | 3-Hydroxymorphinan [cytosol] => 3-Hydroxymorphinan [extracellular space] | several | - | - | -
4DH_TPNO_1GLCt2: Glucuronate transport in via proton symport 4-Dehydroxytempol 1-O-Glucuronide | 4-Dehydroxytempol 1-O-Glucuronide [extracellular space] + proton [extracellular space] => 4-Dehydroxytempol 1-O-Glucuronide [cytosol] + proton [cytosol] | several | - | - | -
4DH_TPNOte: beta-glucuronidase reaction product export 4-Dehydroxytempol | 4-Dehydroxytempol [cytosol] => 4-Dehydroxytempol [extracellular space] | several | - | - | -
4HMDGLUCt2: Glucuronate transport in via proton symport 4-OH-midazolam-glucuronide | 4-OH-midazolam-glucuronide [extracellular space] + proton [extracellular space] => 4-OH-midazolam-glucuronide [cytosol] + proton [cytosol] | several | - | - | -
4OHMDZte: beta-glucuronidase reaction product export 4-OH-midazolam | 4-OH-midazolam [cytosol] => 4-OH-midazolam [extracellular space] | several | - | - | -
4OH_DCF_GLCt2: Glucuronate transport in via proton symport 4-Hydroxydiclofenac Glucuronide | 4-Hydroxydiclofenac Glucuronide [extracellular space] + proton [extracellular space] => 4-Hydroxydiclofenac Glucuronide [cytosol] + proton [cytosol] | several | - | - | -
4OH_DCFte: beta-glucuronidase reaction product export 4-Hydroxydiclofenac | 4-Hydroxydiclofenac [cytosol] => 4-Hydroxydiclofenac [extracellular space] | several | - | - | -
4OH_KP_GLCt2: Glucuronate transport in via proton symport 4-Hydroxybenzyl Ketoprofen Glucuronide | 4-Hydroxybenzyl Ketoprofen Glucuronide [extracellular space] + proton [extracellular space] => 4-Hydroxybenzyl Ketoprofen Glucuronide [cytosol] + proton [cytosol] | several | - | - | -
4OH_KPte: beta-glucuronidase reaction product export 4-Hydroxybenzyl Ketoprofen | 4-Hydroxybenzyl Ketoprofen [cytosol] => 4-Hydroxybenzyl Ketoprofen [extracellular space] | several | - | - | -
4OH_LEVOLE_GLCt2: Glucuronate transport in via proton symport 4-Hydroxy Levamisole Glucuronide | 4-Hydroxy Levamisole Glucuronide [extracellular space] + proton [extracellular space] => 4-Hydroxy Levamisole Glucuronide [cytosol] + proton [cytosol] | several | - | - | -
4OH_LEVOLEte: beta-glucuronidase reaction product export 4-Hydroxy Levamisole (M1) | 4-Hydroxy Levamisole (M1) [cytosol] => 4-Hydroxy Levamisole (M1) [extracellular space] | several | - | - | -
4OH_METH_GLCt2: Glucuronate transport in via proton symport 4-Hydroxymethamphetamine Glucuronide | 4-Hydroxymethamphetamine Glucuronide [extracellular space] + proton [extracellular space] => 4-Hydroxymethamphetamine Glucuronide [cytosol] + proton [cytosol] | several | - | - | -
4OH_METHte: beta-glucuronidase reaction product export 4-Hydroxymethamphetamine | 4-Hydroxymethamphetamine [cytosol] => 4-Hydroxymethamphetamine [extracellular space] | several | - | - | -
4OH_PROPL_GLCt2: Glucuronate transport in via proton symport 4-Hydroxypropranolol Glucuronide | 4-Hydroxypropranolol Glucuronide [extracellular space] + proton [extracellular space] => 4-Hydroxypropranolol Glucuronide [cytosol] + proton [cytosol] | several | - | - | -
4OH_PROPLte: beta-glucuronidase reaction product export 4-Hydroxypropanolol | 4-Hydroxypropanolol [cytosol] => 4-Hydroxypropanolol [extracellular space] | several | - | - | -
4OH_TRZ_GLCt2: Glucuronate transport in via proton symport 4-Hydroxy Triazolam Glucuronide | 4-Hydroxy Triazolam Glucuronide [extracellular space] + proton [extracellular space] => 4-Hydroxy Triazolam Glucuronide [cytosol] + proton [cytosol] | several | - | - | -
4OH_TRZte: beta-glucuronidase reaction product export 4-Hydroxytriazolam | 4-Hydroxytriazolam [cytosol] => 4-Hydroxytriazolam [extracellular space] | several | - | - | -
4OH_VCZ_GLCt2: Glucuronate transport in via proton symport 4-Hydroxyvoriconazole Glucuronide | 4-Hydroxyvoriconazole Glucuronide [extracellular space] + proton [extracellular space] => 4-Hydroxyvoriconazole Glucuronide [cytosol] + proton [cytosol] | several | - | - | -
4OH_VCZte: beta-glucuronidase reaction product export 4-Hydroxyvoriconazole | 4-Hydroxyvoriconazole [cytosol] => 4-Hydroxyvoriconazole [extracellular space] | several | - | - | -
5OHFVSGLUt2: Glucuronate transport in via proton symport 5-hydroxy-fluvastatin-glucuronide | 5-hydroxy-fluvastatin-glucuronide [extracellular space] + proton [extracellular space] => 5-hydroxy-fluvastatin-glucuronide [cytosol] + proton [cytosol] | several | - | - | -
5OHFVSte: beta-glucuronidase reaction product export 5-hydroxy-fluvastatin | 5-hydroxy-fluvastatin [cytosol] => 5-hydroxy-fluvastatin [extracellular space] | several | - | - | -
5OH_SULFP_GLCt2: Glucuronate transport in via proton symport 5-Hydroxy-Sulfapyridine-O-Glucuronide | 5-Hydroxy-Sulfapyridine-O-Glucuronide [extracellular space] + proton [extracellular space] => 5-Hydroxy-Sulfapyridine-O-Glucuronide [cytosol] + proton [cytosol] | several | - | - | -
5OH_SULFPte: beta-glucuronidase reaction product export 5-Hydroxy-Sulfapyridine | 5-Hydroxy-Sulfapyridine [cytosol] => 5-Hydroxy-Sulfapyridine [extracellular space] | several | - | - | -
6BHGLZGLCt2: Glucuronate transport in via proton symport 6-beta-OH-gliclazide-glucuronide | 6-beta-OH-gliclazide-glucuronide [extracellular space] + proton [extracellular space] => 6-beta-OH-gliclazide-glucuronide [cytosol] + proton [cytosol] | several | - | - | -
6BHGLZte: beta-glucuronidase reaction product export 6-beta-OH-gliclazide | 6-beta-OH-gliclazide [cytosol] => 6-beta-OH-gliclazide [extracellular space] | several | - | - | -
6OHFVSGLUt2: Glucuronate transport in via proton symport 6-hydroxy-fluvastatin-glucuronide | 6-hydroxy-fluvastatin-glucuronide [extracellular space] + proton [extracellular space] => 6-hydroxy-fluvastatin-glucuronide [cytosol] + proton [cytosol] | several | - | - | -
6OHFVSte: beta-glucuronidase reaction product export 6-hydroxy-fluvastatin | 6-hydroxy-fluvastatin [cytosol] => 6-hydroxy-fluvastatin [extracellular space] | several | - | - | -
7BHGLZGLCt2: Glucuronate transport in via proton symport (in),7-beta-OH-gliclazide-glucuronide | 7-beta-OH-gliclazide-glucuronide [extracellular space] + proton [extracellular space] => 7-beta-OH-gliclazide-glucuronide [cytosol] + proton [cytosol] | several | - | - | -
7BHGLZte: beta-glucuronidase reaction product export,7-beta-OH-gliclazide | 7-beta-OH-gliclazide [cytosol] => 7-beta-OH-gliclazide [extracellular space] | several | - | - | -
7OH_EFV_GLCt2: Glucuronate transport in via proton symport 7-hydroxy-Efavirenz Glucuronide | 7-hydroxy-Efavirenz Glucuronide [extracellular space] + proton [extracellular space] => 7-hydroxy-Efavirenz Glucuronide [cytosol] + proton [cytosol] | several | - | - | -
7OH_EFVte: beta-glucuronidase reaction product export 7-hydroxy-Efavirenz | 7-hydroxy-Efavirenz [cytosol] => 7-hydroxy-Efavirenz [extracellular space] | several | - | - | -
814DIOH_EFV_GLCt2: Glucuronate transport in via proton symport 8 14-Dihydroxyefavirenz Glucuronide | 8,14-Dihydroxyefavirenz Glucuronide [extracellular space] + proton [extracellular space] => 8,14-Dihydroxyefavirenz Glucuronide [cytosol] + proton [cytosol] | several | - | - | -
814DIOH_EFVte: beta-glucuronidase reaction product export 8 14-Dihydroxyefavirenz | 8,14-Dihydroxyefavirenz [cytosol] => 8,14-Dihydroxyefavirenz [extracellular space] | several | - | - | -
8OH_EFV_GLCt2: Glucuronate transport in via proton symport 8-hydroxy-Efavirenz Glucuronide | 8-hydroxy-Efavirenz Glucuronide [extracellular space] + proton [extracellular space] => 8-hydroxy-Efavirenz Glucuronide [cytosol] + proton [cytosol] | several | - | - | -
8OH_EFVte: beta-glucuronidase reaction product export 8-hydroxy-Efavirenz | 8-hydroxy-Efavirenz [cytosol] => 8-hydroxy-Efavirenz [extracellular space] | several | - | - | -
ACALDt: Acetaldehyde Reversible Transport | Acetaldehyde [extracellular space] <=> Acetaldehyde [cytosol] | several | - | - | -
ACGApts: N-Acetyl-D-glucosamine transport via PEP:Pyr PTS | N-acetyl-D-glucosamine [extracellular space] + Phosphoenolpyruvate [cytosol] => N-acetyl-D-glucosamine 6-phosphate(2-) [cytosol] + Pyruvate [cytosol] | several | 2.7.1.69 | unknown gene and HMPREF1083_RS01670 and HMPREF1083_RS01645 and HMPREF1083_RS01645 | -
ACMPGLUt2: Glucuronate transport in via proton symport Acetaminophen glucuronide | Acetaminophen glucuronide [extracellular space] + proton [extracellular space] => Acetaminophen glucuronide [cytosol] + proton [cytosol] | several | - | - | -
ACMP_GLCt2: Glucuronate transport in via proton symport Acetaminophen Glucuronide | Acetaminophen Glucuronide [extracellular space] + proton [extracellular space] => Acetaminophen Glucuronide [cytosol] + proton [cytosol] | several | - | - | -
ACMPte: beta-glucuronidase reaction product export Acetaminophen | acetaminophen/ paracetamol [cytosol] => acetaminophen/ paracetamol [extracellular space] | several | - | - | -
AC_AMN_B_GLY_GLCt2: Glucuronate transport in via proton symport Acetyl 4-Aminobenzoylglycine Glucuronide | Acetyl 4-Aminobenzoylglycine Glucuronide [extracellular space] + proton [extracellular space] => Acetyl 4-Aminobenzoylglycine Glucuronide [cytosol] + proton [cytosol] | several | - | - | -
AC_AMN_B_GLYte: beta-glucuronidase reaction product export Acetyl 4-Aminobenzoylglycine | Acetyl 4-Aminobenzoylglycine [cytosol] => Acetyl 4-Aminobenzoylglycine [extracellular space] | several | - | - | -
ACtr: acetate transporter | Acetate [extracellular space] <=> Acetate [cytosol] | several | - | - | -
ADOCBLabc: Adenosylcobalamin transport via ABC system | Adenosylcobalamin [extracellular space] + ATP [cytosol] + Water [cytosol] => Adenosylcobalamin [cytosol] + ADP [cytosol] + proton [cytosol] + hydrogenphosphate [cytosol] | several | - | 999406.3.4873_55.peg or 999406.3.5121_55.peg or 999406.3.5122_56.peg or 999406.3.5123_54.peg | -
ALAASPabc: L-alanyl-L-aspartate transport via ABC system | L-alanyl-L-aspartate [extracellular space] + ATP [cytosol] + Water [cytosol] => ADP [cytosol] + L-alanyl-L-aspartate [cytosol] + proton [cytosol] + hydrogenphosphate [cytosol] | several | - | (HMPREF1083_RS15580 or HMPREF1083_RS27565 or HMPREF1083_RS13905 or HMPREF1083_RS15640 or HMPREF1083_RS25785 or HMPREF1083_RS11940 or HMPREF1083_RS13815) or (HMPREF1083_RS13825 or HMPREF1083_RS15570 or HMPREF1083_RS25795) or (HMPREF1083_RS15635 or HMPREF1083_RS13900 or HMPREF1083_RS15575 or HMPREF1083_RS11945 or HMPREF1083_RS25790 or HMPREF1083_RS27560 or HMPREF1083_RS25720 or HMPREF1083_RS13810) or (HMPREF1083_RS23435 or HMPREF1083_RS15620) or (HMPREF1083_RS11935 or HMPREF1083_RS15585 or HMPREF1083_RS25805 or HMPREF1083_RS25735 or HMPREF1083_RS13805 or HMPREF1083_RS13910 or HMPREF1083_RS27545 or HMPREF1083_RS23870) | -
ALAGLNabc: L-alanyl-L-glutamine transport via ABC system | L-alanyl-L-glutamine [extracellular space] + ATP [cytosol] + Water [cytosol] => ADP [cytosol] + L-alanyl-L-glutamine [cytosol] + proton [cytosol] + hydrogenphosphate [cytosol] | several | - | (HMPREF1083_RS27565 or HMPREF1083_RS15580 or HMPREF1083_RS25785 or HMPREF1083_RS15640 or HMPREF1083_RS11940 or HMPREF1083_RS13905 or HMPREF1083_RS13815) or (HMPREF1083_RS13825 or HMPREF1083_RS15570 or HMPREF1083_RS25795) or (HMPREF1083_RS25720 or HMPREF1083_RS13810 or HMPREF1083_RS27560 or HMPREF1083_RS15575 or HMPREF1083_RS13900 or HMPREF1083_RS15635 or HMPREF1083_RS25790 or HMPREF1083_RS11945) or (HMPREF1083_RS15620 or HMPREF1083_RS23435) or (HMPREF1083_RS25805 or HMPREF1083_RS15585 or HMPREF1083_RS11935 or HMPREF1083_RS25735 or HMPREF1083_RS23870 or HMPREF1083_RS27545 or HMPREF1083_RS13910 or HMPREF1083_RS13805) | -
ALAGLUabc: L-alanyl-L-glutamate transport via ABC system | L-alanyl-L-glutamate [extracellular space] + ATP [cytosol] + Water [cytosol] => ADP [cytosol] + L-alanyl-L-glutamate [cytosol] + proton [cytosol] + hydrogenphosphate [cytosol] | several | - | (HMPREF1083_RS27565 or HMPREF1083_RS15580 or HMPREF1083_RS13815 or HMPREF1083_RS25785 or HMPREF1083_RS15640 or HMPREF1083_RS11940 or HMPREF1083_RS13905) or (HMPREF1083_RS15570 or HMPREF1083_RS13825 or HMPREF1083_RS25795) or (HMPREF1083_RS27560 or HMPREF1083_RS25720 or HMPREF1083_RS13810 or HMPREF1083_RS11945 or HMPREF1083_RS25790 or HMPREF1083_RS15635 or HMPREF1083_RS15575 or HMPREF1083_RS13900) or (HMPREF1083_RS23435 or HMPREF1083_RS15620) or (HMPREF1083_RS23870 or HMPREF1083_RS27545 or HMPREF1083_RS13805 or HMPREF1083_RS13910 or HMPREF1083_RS15585 or HMPREF1083_RS11935 or HMPREF1083_RS25805 or HMPREF1083_RS25735) | -
ALAGLYabc: L-alanylglycine transport via ABC system | L-alanylglycine [extracellular space] + ATP [cytosol] + Water [cytosol] => ADP [cytosol] + L-alanylglycine [cytosol] + proton [cytosol] + hydrogenphosphate [cytosol] | several | - | (HMPREF1083_RS15580 or HMPREF1083_RS27565 or HMPREF1083_RS13905 or HMPREF1083_RS11940 or HMPREF1083_RS25785 or HMPREF1083_RS15640 or HMPREF1083_RS13815) or (HMPREF1083_RS13825 or HMPREF1083_RS15570 or HMPREF1083_RS25795) or (HMPREF1083_RS15635 or HMPREF1083_RS15575 or HMPREF1083_RS13900 or HMPREF1083_RS25790 or HMPREF1083_RS11945 or HMPREF1083_RS25720 or HMPREF1083_RS13810 or HMPREF1083_RS27560) or (HMPREF1083_RS23435 or HMPREF1083_RS15620) or (HMPREF1083_RS13805 or HMPREF1083_RS13910 or HMPREF1083_RS27545 or HMPREF1083_RS23870 or HMPREF1083_RS25735 or HMPREF1083_RS11935 or HMPREF1083_RS15585 or HMPREF1083_RS25805) | -
ALAHISabc: L-alanyl-L-histidine transport via ABC system | L-alanyl-L-histidine [extracellular space] + ATP [cytosol] + Water [cytosol] => ADP [cytosol] + L-alanyl-L-histidine [cytosol] + proton [cytosol] + hydrogenphosphate [cytosol] | several | - | (HMPREF1083_RS15580 or HMPREF1083_RS27565 or HMPREF1083_RS13815 or HMPREF1083_RS13905 or HMPREF1083_RS11940 or HMPREF1083_RS25785 or HMPREF1083_RS15640) or (HMPREF1083_RS25795 or HMPREF1083_RS15570 or HMPREF1083_RS13825) or (HMPREF1083_RS25790 or HMPREF1083_RS11945 or HMPREF1083_RS15575 or HMPREF1083_RS13900 or HMPREF1083_RS15635 or HMPREF1083_RS13810 or HMPREF1083_RS25720 or HMPREF1083_RS27560) or (HMPREF1083_RS23435 or HMPREF1083_RS15620) or (HMPREF1083_RS25735 or HMPREF1083_RS25805 or HMPREF1083_RS11935 or HMPREF1083_RS15585 or HMPREF1083_RS13910 or HMPREF1083_RS13805 or HMPREF1083_RS27545 or HMPREF1083_RS23870) | -
ALALEUabc: L-alanyl-L-leucine transport via ABC system | L-alanyl-L-leucine [extracellular space] + ATP [cytosol] + Water [cytosol] => ADP [cytosol] + L-alanyl-L-leucine [cytosol] + proton [cytosol] + hydrogenphosphate [cytosol] | several | - | (HMPREF1083_RS15580 or HMPREF1083_RS27565 or HMPREF1083_RS13815 or HMPREF1083_RS13905 or HMPREF1083_RS25785 or HMPREF1083_RS15640 or HMPREF1083_RS11940) or (HMPREF1083_RS13825 or HMPREF1083_RS15570 or HMPREF1083_RS25795) or (HMPREF1083_RS11945 or HMPREF1083_RS25790 or HMPREF1083_RS15635 or HMPREF1083_RS13900 or HMPREF1083_RS15575 or HMPREF1083_RS27560 or HMPREF1083_RS25720 or HMPREF1083_RS13810) or (HMPREF1083_RS15620 or HMPREF1083_RS23435) or (HMPREF1083_RS25735 or HMPREF1083_RS11935 or HMPREF1083_RS15585 or HMPREF1083_RS25805 or HMPREF1083_RS13910 or HMPREF1083_RS13805 or HMPREF1083_RS23870 or HMPREF1083_RS27545) | -
ALATHRabc: L-alanyl-L-threonine transport via ABC system | L-alanyl-L-threonine [extracellular space] + ATP [cytosol] + Water [cytosol] => ADP [cytosol] + L-alanyl-L-threonine [cytosol] + proton [cytosol] + hydrogenphosphate [cytosol] | several | - | (HMPREF1083_RS15580 or HMPREF1083_RS27565 or HMPREF1083_RS13815 or HMPREF1083_RS13905 or HMPREF1083_RS15640 or HMPREF1083_RS25785 or HMPREF1083_RS11940) or (HMPREF1083_RS25795 or HMPREF1083_RS13825 or HMPREF1083_RS15570) or (HMPREF1083_RS27560 or HMPREF1083_RS13810 or HMPREF1083_RS25720 or HMPREF1083_RS11945 or HMPREF1083_RS25790 or HMPREF1083_RS15635 or HMPREF1083_RS13900 or HMPREF1083_RS15575) or (HMPREF1083_RS23435 or HMPREF1083_RS15620) or (HMPREF1083_RS25805 or HMPREF1083_RS15585 or HMPREF1083_RS11935 or HMPREF1083_RS25735 or HMPREF1083_RS23870 or HMPREF1083_RS27545 or HMPREF1083_RS13910 or HMPREF1083_RS13805) | -
ALLTNt2r: Allatoin transport in via proton symport | Allantoin [extracellular space] + proton [extracellular space] <=> Allantoin [cytosol] + proton [cytosol] | several | - | HMPREF1083_RS27320 | -
ALPZ_4OH_GLCt2: Glucuronate transport in via proton symport 4-Hydroxyalprazolam Glucuronide | 4-Hydroxyalprazolam Glucuronide [extracellular space] + proton [extracellular space] => 4-Hydroxyalprazolam Glucuronide [cytosol] + proton [cytosol] | several | - | - | -
ALPZ_4OHte: beta-glucuronidase reaction product export 4-Hydroxyalprazolam | 4-Hydroxyalprazolam [cytosol] => 4-Hydroxyalprazolam [extracellular space] | several | - | - | -
ALPZ_AOH_GLCt2: Glucuronate transport in via proton symport Alpha-Hydroxyalprazolam Glucuronide | Alpha-Hydroxyalprazolam Glucuronide [extracellular space] + proton [extracellular space] => Alpha-Hydroxyalprazolam Glucuronide [cytosol] + proton [cytosol] | several | - | - | -
ALPZ_AOHte: beta-glucuronidase reaction product export Alpha-Hydroxyalprazolam | Alpha-Hydroxyalprazolam [cytosol] => Alpha-Hydroxyalprazolam [extracellular space] | several | - | - | -
AM14_GLCt2: Glucuronate transport in via proton symport Desmethylalfentanil Glucuronide (AM14 Glucuronide) | Desmethylalfentanil Glucuronide (AM14 Glucuronide) [extracellular space] + proton [extracellular space] => Desmethylalfentanil Glucuronide (AM14 Glucuronide) [cytosol] + proton [cytosol] | several | - | - | -
AM14te: beta-glucuronidase reaction product export Desmethylalfentanil (AM14) | Desmethylalfentanil (AM14) [cytosol] => Desmethylalfentanil (AM14) [extracellular space] | several | - | - | -
AM1CCSte: beta-glucuronidase reaction product export AM1c (cyclosporine) | AM1c (cyclosporine) [cytosol] => AM1c (cyclosporine) [extracellular space] | several | - | - | -
AM1CGLCt2: Glucuronate transport in via proton symport AM1c-glucuronide (cyclosporine) | AM1c-glucuronide (cyclosporine) [extracellular space] + proton [extracellular space] => AM1c-glucuronide (cyclosporine) [cytosol] + proton [cytosol] | several | - | - | -
AM5_GLCt2: Glucuronate transport in via proton symport N-(4-Hydroxyphenyl)Propanamide Glucuronide (AM5 Glucuronide) | N-(4-Hydroxyphenyl)Propanamide Glucuronide (AM5 Glucuronide) [extracellular space] + proton [extracellular space] => N-(4-Hydroxyphenyl)Propanamide Glucuronide (AM5 Glucuronide) [cytosol] + proton [cytosol] | several | - | - | -
AM5te: beta-glucuronidase reaction product export N-(4-Hydroxyphenyl)Propanamide (AM5) | N-(4-Hydroxyphenyl)Propanamide (AM5) [cytosol] => N-(4-Hydroxyphenyl)Propanamide (AM5) [extracellular space] | several | - | - | -
AM6_GLCt2: Glucuronate transport in via proton symport Desmethylnoralfentanil Glucuronide (AM6 Glucuronide) | Desmethylnoralfentanil Glucuronide (AM6 Glucuronide) [extracellular space] + proton [extracellular space] => Desmethylnoralfentanil Glucuronide (AM6 Glucuronide) [cytosol] + proton [cytosol] | several | - | - | -
AM6te: beta-glucuronidase reaction product export Desmethylnoralfentanil (AM6) | Desmethylnoralfentanil (AM6) [cytosol] => Desmethylnoralfentanil (AM6) [extracellular space] | several | - | - | -
AMIO_C_GLCt2: Glucuronate transport in via proton symport Carboxylamiodarone Glucuronide (M19) | Carboxylamiodarone Glucuronide (M19) [extracellular space] + proton [extracellular space] => Carboxylamiodarone Glucuronide (M19) [cytosol] + proton [cytosol] | several | - | - | -
AMIO_Cte: beta-glucuronidase reaction product export Carboxylamiodarone (M12) | Carboxylamiodarone (M12) [cytosol] => Carboxylamiodarone (M12) [extracellular space] | several | - | - | -
AMIO_GLCt2: Glucuronate transport in via proton symport Amiodarone Glucuronide (M16) | Amiodarone Glucuronide (M16) [extracellular space] + proton [extracellular space] => Amiodarone Glucuronide (M16) [cytosol] + proton [cytosol] | several | - | - | -
AMIOte: beta-glucuronidase reaction product export Amiodarone | Amiodarone [cytosol] => Amiodarone [extracellular space] | several | - | - | -
AMNTD_M6_GLCt2: Glucuronate transport in via proton symport Amantadine M6 Glucuronide | Amantadine M6 Glucuronide [extracellular space] + proton [extracellular space] => Amantadine M6 Glucuronide [cytosol] + proton [cytosol] | several | - | - | -
AMNTD_M6te: beta-glucuronidase reaction product export Oxidation Product Of M3 M6 | Oxidation Product Of M3 M6 [cytosol] => Oxidation Product Of M3 M6 [extracellular space] | several | - | - | -
AMN_B_GLY_GLCt2: Glucuronate transport in via proton symport 4-Aminobenzoylglycine Glucuronide | 4-Aminobenzoylglycine Glucuronide [extracellular space] + proton [extracellular space] => 4-Aminobenzoylglycine Glucuronide [cytosol] + proton [cytosol] | several | - | - | -
AMN_B_GLYte: beta-glucuronidase reaction product export 4-Aminobenzoylglycine | 4-Aminobenzoylglycine [cytosol] => 4-Aminobenzoylglycine [extracellular space] | several | - | - | -
ARBTpts: arbutin transport via PEP:Pyr PTS | Arbutin [extracellular space] + Phosphoenolpyruvate [cytosol] => Arbutin 6-phosphate [cytosol] + Pyruvate [cytosol] | several | - | (HMPREF1083_RS01655 or HMPREF1083_RS20780 or HMPREF1083_RS00495 or HMPREF1083_RS08260) and HMPREF1083_RS01670 and unknown gene and (HMPREF1083_RS00495 or HMPREF1083_RS20780 or HMPREF1083_RS01655 or HMPREF1083_RS08260) and (HMPREF1083_RS08260 or HMPREF1083_RS01655 or HMPREF1083_RS20780 or HMPREF1083_RS00495) | -
ARBabc: L-arabinose transport via ABC system | L-arabinose [extracellular space] + ATP [cytosol] + Water [cytosol] => ADP [cytosol] + L-arabinose [cytosol] + proton [cytosol] + hydrogenphosphate [cytosol] | several | 3.6.3.17 | (HMPREF1083_RS16170 and (HMPREF1083_RS15260 or HMPREF1083_RS04725 or HMPREF1083_RS16175 or HMPREF1083_RS14690) and HMPREF1083_RS04720) or (HMPREF1083_RS13120 or HMPREF1083_RS29215) or (HMPREF1083_RS06115 or HMPREF1083_RS26915) or (HMPREF1083_RS06110 or HMPREF1083_RS26920) or (HMPREF1083_RS26925 or HMPREF1083_RS06105) | -
ARSENBt2: arsenobetaine transport in via proton symport | Arsenobetaine [extracellular space] + proton [extracellular space] <=> Arsenobetaine [cytosol] + proton [cytosol] | several | - | HMPREF1083_RS14440 or HMPREF1083_RS21745 | -
ATVACIDte: beta-glucuronidase reaction product export atorvastatin-acid | atorvastatin-acid [cytosol] => atorvastatin-acid [extracellular space] | several | - | - | -
ATVACYLGLUCt2: Glucuronate transport in via proton symport atorvastatin-acyl-glucuronide / G2 | atorvastatin-acyl-glucuronide / G2 [extracellular space] + proton [extracellular space] => atorvastatin-acyl-glucuronide / G2 [cytosol] + proton [cytosol] | several | - | - | -
ATVETHGLUCt2: Glucuronate transport in via proton symport atorvastatin-ether-glucuronide -G1 | atorvastatin-ether-glucuronide -G1 [extracellular space] + proton [extracellular space] => atorvastatin-ether-glucuronide -G1 [cytosol] + proton [cytosol] | several | - | - | -
ATVLACGLUCt2: Glucuronate transport in via proton symport atorvastatin-lactone-ether-glucuronide / G3 | atorvastatin-lactone-ether-glucuronide / G3 [extracellular space] + proton [extracellular space] => atorvastatin-lactone-ether-glucuronide / G3 [cytosol] + proton [cytosol] | several | - | - | -
ATVLACte: beta-glucuronidase reaction product export atorvastatin-lactone | atorvastatin-lactone [cytosol] => atorvastatin-lactone [extracellular space] | several | - | - | -
BHPM_GLCt2: Glucuronate transport in via proton symport Bis-(P-Hydroxy-Phenyl)-Pyridyl-2-Methane Glucuronide | Bis-(P-Hydroxy-Phenyl)-Pyridyl-2-Methane Glucuronide [extracellular space] + proton [extracellular space] => Bis-(P-Hydroxy-Phenyl)-Pyridyl-2-Methane Glucuronide [cytosol] + proton [cytosol] | several | - | - | -
BHPMte: beta-glucuronidase reaction product export (Bis-(P-Hydroxyphenyl)-Pyridyl-2-Methane | (Bis-(P-Hydroxyphenyl)-Pyridyl-2-Methane [cytosol] => (Bis-(P-Hydroxyphenyl)-Pyridyl-2-Methane [extracellular space] | several | - | - | -
BILR_355te: beta-glucuronidase reaction product export BILR 355 | BILR 355 [cytosol] => BILR 355 [extracellular space] | several | - | - | -
BILR_M10t2: Glucuronate transport in via proton symport BILR M10 | BILR M10 [extracellular space] + proton [extracellular space] => BILR M10 [cytosol] + proton [cytosol] | several | - | - | -
BILR_M12t2: Glucuronate transport in via proton symport BILR M12 | BILR M12 [extracellular space] + proton [extracellular space] => BILR M12 [cytosol] + proton [cytosol] | several | - | - | -
BILR_M14te: beta-glucuronidase reaction product export BILR M14 | BILR M14 [cytosol] => BILR M14 [extracellular space] | several | - | - | -
BILR_M15t2: Glucuronate transport in via proton symport BILR M15 | BILR M15 [extracellular space] + proton [extracellular space] => BILR M15 [cytosol] + proton [cytosol] | several | - | - | -
BILR_M16t2: Glucuronate transport in via proton symport BILR M16 | BILR M16 [extracellular space] + proton [extracellular space] => BILR M16 [cytosol] + proton [cytosol] | several | - | - | -
BILR_M7te: beta-glucuronidase reaction product export BILR M7 | BILR M7 [cytosol] => BILR M7 [extracellular space] | several | - | - | -
BSN_GLCt2: Glucuronate transport in via proton symport Bosentan Glucuronide | Bosentan Glucuronide [extracellular space] + proton [extracellular space] => Bosentan Glucuronide [cytosol] + proton [cytosol] | several | - | - | -
BSNte: beta-glucuronidase reaction product export Bosentan | Bosentan [cytosol] => Bosentan [extracellular space] | several | - | - | -
BTNabc: Biotin transport via ABC system | ATP [cytosol] + Biotin [extracellular space] + Water [cytosol] => ADP [cytosol] + Biotin [cytosol] + proton [cytosol] + hydrogenphosphate [cytosol] | several | - | 999406.3.1379_16.peg or 999406.3.3925_16.peg | -
BUTSO3abc: butanesulfonate transport via ABC system | ATP [cytosol] + butanesulfonate [extracellular space] + Water [cytosol] => ADP [cytosol] + butanesulfonate [cytosol] + proton [cytosol] + hydrogenphosphate [cytosol] | several | - | HMPREF1083_RS23420 and HMPREF1083_RS03090 and HMPREF1083_RS03095 | -
BZ_GLCt2: Glucuronate transport in via proton symport Benzoic Acid Glucuronide | Benzoic Acid Glucuronide [extracellular space] + proton [extracellular space] => Benzoic Acid Glucuronide [cytosol] + proton [cytosol] | several | - | - | -